# Methane metabolism - Pseudalgibacter alginicilyticus
KEGG pathway ahz00680
Organism: Pseudalgibacter alginicilyticus (Prokaryotes > Bacteria > Bacteroidota > Pseudalgibacter)
Projected from a reference pathway through KEGG orthologs, so not all of it need apply to this organism.
Class: Metabolism > Energy metabolism

Methane is metabolized principally by methanotrophs and methanogens in the global carbon cycle. Methanotrophs consume methane as the only source of carbon, while methanogens produce methane as a metabolic byproduct. Methylotrophs, which are microorganisms that can obtain energy for growth by oxidizing one-carbon compounds, such as methanol and methane, are situated between methanotrophs and methanogens. Methanogens can obtain energy for growth by converting a limited number of substrates to methane under anaerobic conditions. Three types of methanogenic pathways are known: CO2 to methane, methanol to methane, and acetate to methane. Methanogens use 2-mercaptoethanesulfonate (CoM; coenzyme M) as the terminal methyl carrier in methanogenesis and have four enzymes for CoM biosynthesis. Coenzyme B-Coenzyme M heterodisulfide reductase (Hdr), requiring for the final reaction steps of methanogenic pathway, is divided into two types: cytoplasmic HdrABC in most methanogens and membrane-bound HdrED in Methanosarcina species. In methanotrophs and methyltrophs methane is oxidized to form formaldehyde, which is at the diverging point for further oxidation to CO2 for energy source and assimilation for biosynthesis. There are three pathways that convert formaldehyde to C2 or C3 compounds: serine pathway, ribulose monophosphate pathway, and xylulose monophosphate pathway. The first two pathways are found in prokaryotes and the third is found in yeast. As a special case of methylotrophs, various amines can be used as carbon sources in trimethylamine metabolism.

Formaldehyde assimilation, serine pathway (module M00346, partly present):
1. Glycine => L-Serine. 5,10-Methylenetetrahydrofolate + Glycine + H2O <=> Tetrahydrofolate + L-Serine (R00945, EC 2.1.2.1). Catalysed by glycine hydroxymethyltransferase: glyA (APS56_03700).
2. L-Serine => Hydroxypyruvate. Reaction R00588. No gene is listed for this step.
3. Hydroxypyruvate => D-Glycerate. D-Glycerate + NAD+ <=> Hydroxypyruvate + NADH + H+ (R01388, EC 1.1.1.29). Catalysed by glycerate dehydrogenase: APS56_04150.
4. D-Glycerate => 2-Phospho-D-glycerate. Reaction R08572. No gene is listed for this step.
5. 2-Phospho-D-glycerate <=> Phosphoenolpyruvate. 2-Phospho-D-glycerate <=> Phosphoenolpyruvate + H2O (R00658, EC 4.2.1.11). Catalysed by enolase 1/2/3: eno (APS56_14085).
6. Phosphoenolpyruvate => Oxaloacetate. Orthophosphate + Oxaloacetate <=> H2O + Phosphoenolpyruvate + CO2 (R00345, EC 4.1.1.31). Catalysed by phosphoenolpyruvate carboxylase: APS56_09465.
7. Oxaloacetate => (S)-Malate. (S)-Malate + NAD+ <=> Oxaloacetate + NADH + H+ (R00342, EC 1.1.1.37). Catalysed by malate dehydrogenase: APS56_13830.
8. (S)-Malate => L-Malyl-CoA. Reaction R01256. No gene is listed for this step.
9. L-Malyl-CoA => Glyoxylate. Reaction R00473. No gene is listed for this step.
10. Glyoxylate => Glycine. Reaction R00588. No gene is listed for this step.

Serine biosynthesis, glycerate-3P => serine (module M00020, partly present):
1. 3-Phospho-D-glycerate => 3-Phosphonooxypyruvate. 3-Phospho-D-glycerate + NAD+ <=> 3-Phosphonooxypyruvate + NADH + H+ (R01513, EC 1.1.1.95). Catalysed by D-3-phosphoglycerate dehydrogenase / 2-oxoglutarate reductase: APS56_00690, APS56_09530.
2. 3-Phosphonooxypyruvate => O-Phospho-L-serine. O-Phospho-L-serine + 2-Oxoglutarate <=> 3-Phosphonooxypyruvate + L-Glutamate (R04173, EC 2.6.1.52). Catalysed by phosphoserine aminotransferase: APS56_00695.
3. O-Phospho-L-serine => L-Serine. Reaction R00582. No gene is listed for this step.

Formaldehyde assimilation, xylulose monophosphate pathway (module M00344, partly present):
1. Formaldehyde => Glycerone. Reaction R01440. No gene is listed for this step.
2. Glycerone => Glycerone phosphate. Reaction R01011. No gene is listed for this step.
3. Glycerone phosphate <=> D-Fructose 1,6-bisphosphate. D-Fructose 1,6-bisphosphate <=> Glycerone phosphate + D-Glyceraldehyde 3-phosphate (R01068, EC 4.1.2.13). Catalysed by fructose-bisphosphate aldolase, class II: APS56_14320.
4. D-Fructose 1,6-bisphosphate => D-Fructose 6-phosphate. D-Fructose 1,6-bisphosphate + H2O <=> D-Fructose 6-phosphate + Orthophosphate (R00762, EC 3.1.3.11). Catalysed by fructose-1,6-bisphosphatase I: APS56_09495.

Further reactions:
- Acetate <=> Acetyl phosphate. ATP + Acetate <=> ADP + Acetyl phosphate (R00315, EC 2.7.2.1). Catalysed by acetate kinase: APS56_07340.
- Acetyl phosphate <=> Acetyl-CoA. Acetyl-CoA + Orthophosphate <=> CoA + Acetyl phosphate (R00230, EC 2.3.1.8). Catalysed by phosphate acetyltransferase: APS56_07335.
- Acetate <=> Acetyl-CoA. ATP + Acetate + CoA <=> AMP + Diphosphate + Acetyl-CoA (R00235, EC 6.2.1.1). Catalysed by acetyl-CoA synthetase: APS56_03380.
- (2R)-3-Sulfolactate => 3-Sulfopyruvate. (2R)-3-Sulfolactate + NAD+ <=> 3-Sulfopyruvate + NADH + H+ (R07136, EC 1.1.1.37). Catalysed by malate dehydrogenase: APS56_13830.
- D-Fructose 6-phosphate => D-Fructose 1,6-bisphosphate. ATP + D-Fructose 6-phosphate <=> ADP + D-Fructose 1,6-bisphosphate (R00756, EC 2.7.1.11). Catalysed by 6-phosphofructokinase 1: APS56_02875.
- L-Serine => 5,10-Methylenetetrahydromethanopterin. L-Serine + 5,6,7,8-Tetrahydromethanopterin <=> 5,10-Methylenetetrahydromethanopterin + Glycine + H2O (R09099, EC 2.1.2.1). Catalysed by glycine hydroxymethyltransferase: glyA.
- 2-Phospho-D-glycerate <=> 3-Phospho-D-glycerate (R01518, EC 5.4.2.12). Catalysed by 2,3-bisphosphoglycerate-independent phosphoglycerate mutase: APS56_06390.
